EMBL GEMs Gordonia sihwensis NBRC 108236: Transport, Inner Membrane
Organism: Gordonia sihwensis NBRC 108236
99 reactions and 41 genes.
The model file names no subsystems; reactions are grouped by the subsystem or pathway that their identifiers have in BiGG, VMH, KEGG or MetaCyc, so a group may be only a fragment of its pathway.

- 1,2-Diacyl-sn-glycerol (dihexadecanoyl, n-C16:0) [periplasm] -> 1,2-Diacyl-sn-glycerol (dihexadecanoyl, n-C16:0) [cytosol]. 1,2 diacylglycerol transport via flipping (periplasm to cytoplasm, n-C16:0), no gene assigned.
- 2-dodecanoyl-sn-glycerol 3-phosphate [periplasm] -> 2-dodecanoyl-sn-glycerol 3-phosphate [cytosol]. 2-Acyl-sn-glycero-3-phosphatidate (n-C12:0) transporter via facilitated diffusion (periplasm), no gene assigned.
- 2-tetradecanoyl-sn-glycerol 3-phosphate [periplasm] -> 2-tetradecanoyl-sn-glycerol 3-phosphate [cytosol]. 2-Acyl-sn-glycero-3-phosphatidate (n-C14:0) transporter via facilitated diffusion (periplasm), no gene assigned.
- 2-hexadec-9-enoyl-sn-glycerol 3-phosphate [periplasm] -> 2-hexadec-9-enoyl-sn-glycerol 3-phosphate [cytosol]. 2-Acyl-sn-glycero-3-phosphatidate (n-C16:1) transporter via facilitated diffusion (periplasm), no gene assigned.
- 2-Acyl-sn-glycero-3-phosphoethanolamine (n-C12:0) [periplasm] -> 2-Acyl-sn-glycero-3-phosphoethanolamine (n-C12:0) [cytosol]. 2-Acyl-sn-glycero-3-phosphoethanolamine (n-C12:0) transporter via facilitated diffusion (periplasm), no gene assigned.
- 2-Acyl-sn-glycero-3-phosphoethanolamine (n-C14:0) [periplasm] -> 2-Acyl-sn-glycero-3-phosphoethanolamine (n-C14:0) [cytosol]. 2-Acyl-sn-glycero-3-phosphoethanolamine (n-C14:0) transporter via facilitated diffusion (periplasm), no gene assigned.
- 2-Acyl-sn-glycero-3-phosphoethanolamine (n-C14:1) [periplasm] -> 2-Acyl-sn-glycero-3-phosphoethanolamine (n-C14:1) [cytosol]. 2-Acyl-sn-glycero-3-phosphoethanolamine (n-C14:1) transporter via facilitated diffusion (periplasm), no gene assigned.
- 2-Acyl-sn-glycero-3-phosphoethanolamine (n-C16:0) [periplasm] -> 2-Acyl-sn-glycero-3-phosphoethanolamine (n-C16:0) [cytosol]. 2-Acyl-sn-glycero-3-phosphoethanolamine (n-C16:0) transporter via facilitated diffusion (periplasm), no gene assigned.
- 2-Acyl-sn-glycero-3-phosphoethanolamine (n-C16:1) [periplasm] -> 2-Acyl-sn-glycero-3-phosphoethanolamine (n-C16:1) [cytosol]. 2-Acyl-sn-glycero-3-phosphoethanolamine (n-C16:1) transporter via facilitated diffusion (periplasm), no gene assigned.
- 2-Acyl-sn-glycero-3-phosphoethanolamine (n-C18:0) [periplasm] -> 2-Acyl-sn-glycero-3-phosphoethanolamine (n-C18:0) [cytosol]. 2-Acyl-sn-glycero-3-phosphoethanolamine (n-C18:0) transporter via facilitated diffusion (periplasm), no gene assigned.
- 2-Acyl-sn-glycero-3-phosphoethanolamine (n-C18:1) [periplasm] -> 2-Acyl-sn-glycero-3-phosphoethanolamine (n-C18:1) [cytosol]. 2-Acyl-sn-glycero-3-phosphoethanolamine (n-C18:1) transporter via facilitated diffusion (periplasm), no gene assigned.
- 2-Acyl-sn-glycero-3-phosphoglycerol (n-C12:0) [periplasm] -> 2-Acyl-sn-glycero-3-phosphoglycerol (n-C12:0) [cytosol]. 2-Acyl-sn-glycero-3-phosphoglycerol (n-C12:0) transporter via facilitated diffusion (periplasm), no gene assigned.
- 2-Acyl-sn-glycero-3-phosphoglycerol (n-C14:0) [periplasm] -> 2-Acyl-sn-glycero-3-phosphoglycerol (n-C14:0) [cytosol]. 2-Acyl-sn-glycero-3-phosphoglycerol (n-C14:0) transporter via facilitated diffusion (periplasm), no gene assigned.
- 2-Acyl-sn-glycero-3-phosphoglycerol (n-C14:1) [periplasm] -> 2-Acyl-sn-glycero-3-phosphoglycerol (n-C14:1) [cytosol]. 2-Acyl-sn-glycero-3-phosphoglycerol (n-C14:1) transporter via facilitated diffusion (periplasm), no gene assigned.
- 2-Acyl-sn-glycero-3-phosphoglycerol (n-C16:0) [periplasm] -> 2-Acyl-sn-glycero-3-phosphoglycerol (n-C16:0) [cytosol]. 2-Acyl-sn-glycero-3-phosphoglycerol (n-C16:0) transporter via facilitated diffusion (periplasm), no gene assigned.
- 2-Acyl-sn-glycero-3-phosphoglycerol (n-C16:1) [periplasm] -> 2-Acyl-sn-glycero-3-phosphoglycerol (n-C16:1) [cytosol]. 2-Acyl-sn-glycero-3-phosphoglycerol (n-C16:1) transporter via facilitated diffusion (periplasm), no gene assigned.
- 2-Acyl-sn-glycero-3-phosphoglycerol (n-C18:0) [periplasm] -> 2-Acyl-sn-glycero-3-phosphoglycerol (n-C18:0) [cytosol]. 2-Acyl-sn-glycero-3-phosphoglycerol (n-C18:0) transporter via facilitated diffusion (periplasm), no gene assigned.
- 2-Acyl-sn-glycero-3-phosphoglycerol (n-C18:1) [periplasm] -> 2-Acyl-sn-glycero-3-phosphoglycerol (n-C18:1) [cytosol]. 2-Acyl-sn-glycero-3-phosphoglycerol (n-C18:1) transporter via facilitated diffusion (periplasm), no gene assigned.
- H+ [periplasm] + 4-Hydroxyphenylacetate [periplasm] -> H+ [cytosol] + 4-Hydroxyphenylacetate [cytosol]. 4 hydroxyphenylacetate transport in via proton symport periplasm, encoded by WP_006898192.1.
- Acetate [periplasm] + H+ [periplasm] <-> Acetate [cytosol] + H+ [cytosol]. Acetate reversible transport via proton symport (periplasm), encoded by WP_006896954.1.
- Acetate [periplasm] + Sodium [periplasm] <-> Acetate [cytosol] + Sodium [cytosol]. Na+/Acetate symport (periplasm), encoded by WP_006896954.1.
- Allantoin [periplasm] + H+ [periplasm] <-> Allantoin [cytosol] + H+ [cytosol]. Allantoin transport in via proton symport (periplasm), encoded by WP_085950751.1.
- Butyrate (n-C4:0) [periplasm] + H+ [periplasm] <-> Butyrate (n-C4:0) [cytosol] + H+ [cytosol]. Butyrate transport via proton symport, reversible (periplasm), encoded by WP_006896954.1.
- Butyrate (n-C4:0) [periplasm] + Sodium [periplasm] -> Butyrate (n-C4:0) [cytosol] + Sodium [cytosol]. Butyrate transport via sodium symport (periplasm), encoded by WP_006896954.1.
- ATP [cytosol] + H2O [cytosol] + Calcium [periplasm] -> ADP [cytosol] + Calcium [cytosol] + H+ [cytosol] + Phosphate [cytosol]. Calcium transport via ABC system (periplasm) (EC 3.6.3.8), encoded by WP_006894625.1.
- Phosphoenolpyruvate [cytosol] + Cellobiose [extracellular space] -> Pyruvate [cytosol] + 6pgg c [cytosol]. Cellobiose transport via PEPPyr PTS, no gene assigned.
- H+ [periplasm] + Pyruvate [periplasm] <-> H+ [cytosol] + Pyruvate [cytosol]. Pyruvate reversible transport via proton symport (periplasm), encoded by WP_006896954.1.
- ATP [cytosol] + H2O [cytosol] + Choline [periplasm] -> ADP [cytosol] + Choline [cytosol] + H+ [cytosol] + Phosphate [cytosol]. Choline transport via ABC system (periplasm), encoded by WP_006895036.1 and WP_006895038.1 and WP_039866879.1.
- Citrate [periplasm] + H+ [periplasm] -> Citrate [cytosol] + H+ [cytosol]. CITt kt, encoded by WP_006894390.1.
- ATP [cytosol] + H2O [cytosol] + L-Carnitine [periplasm] -> ADP [cytosol] + L-Carnitine [cytosol] + H+ [cytosol] + Phosphate [cytosol]. L-carnitine transport via ABC system (periplasm), encoded by WP_006895036.1 and WP_006895038.1 and WP_039866879.1.
- L-Carnitine [periplasm] + H+ [periplasm] <-> L-Carnitine [cytosol] + H+ [cytosol]. L-carnitine outward transport (H+ antiport), encoded by WP_006894178.1.
- D-Carnitine [periplasm] + H+ [periplasm] <-> D-Carnitine [cytosol] + H+ [cytosol]. D-carnitine outward transport (H+ antiport), encoded by WP_006894178.1.
- ATP [cytosol] + H2O [cytosol] + Crotonobetaine [periplasm] -> ADP [cytosol] + Crotonobetaine [cytosol] + H+ [cytosol] + Phosphate [cytosol]. Crotonobetaine transport via ABC system (periplasm), no gene assigned.
- Crotonobetaine [periplasm] + H+ [periplasm] <-> Crotonobetaine [cytosol] + H+ [cytosol]. Cronobetaine outward transport (H+ antiport), encoded by WP_006894178.1.
- ATP [cytosol] + H2O [cytosol] + Cu2+ [periplasm] -> ADP [cytosol] + Cu2+ [cytosol] + H+ [cytosol] + Phosphate [cytosol]. Copper transport via ABC system (periplasm) (EC 3.6.3.4), encoded by WP_006894281.1 and WP_006895002.1 and WP_006898090.1.
- H+ [periplasm] + D-Lactate [periplasm] <-> H+ [cytosol] + D-Lactate [cytosol]. D-lactate transport via proton symport (periplasm), encoded by WP_006896222.1.
- GTP [cytosol] + H2O [cytosol] + Fe2+ [periplasm] -> Fe2+ [cytosol] + GDP [cytosol] + H+ [cytosol] + Phosphate [cytosol]. Iron (II) transport via ABC system (GTP) (periplasm), encoded by WP_006897646.1.
- GTP [cytosol] + H2O [cytosol] + Fe3+ [periplasm] -> Fe3+ [cytosol] + GDP [cytosol] + H+ [cytosol] + Phosphate [cytosol]. Iron (III) transport via ABC system (GTP) (periplasm), encoded by WP_006897646.1.
- ATP [cytosol] + Enterochelin [cytosol] + H2O [cytosol] -> ADP [cytosol] + H+ [cytosol] + Phosphate [cytosol] + Enterochelin [periplasm]. Enterochelin transport2 via ABC system periplasm, encoded by WP_006896432.1.
- Enterochelin [cytosol] + H+ [periplasm] -> H+ [cytosol] + Enterochelin [periplasm]. Enterochelin transport (secretion), encoded by WP_006894599.1.
- D-Glucose [periplasm] + H+ [periplasm] -> D-Glucose [cytosol] + H+ [cytosol]. D-glucose transport in via proton symport (periplasm), encoded by WP_006895824.1.
- ATP [cytosol] + H2O [cytosol] + Glycine betaine [periplasm] -> ADP [cytosol] + Glycine betaine [cytosol] + H+ [cytosol] + Phosphate [cytosol]. Glycine betaine transport via ABC system (periplasm), encoded by WP_006895036.1 and WP_006895038.1 and WP_039866879.1.
- Glycine betaine [periplasm] + H+ [periplasm] -> Glycine betaine [cytosol] + H+ [cytosol]. Glycine betaine transport via proton symport (periplasm), encoded by WP_006894178.1.
- Glycolate [periplasm] + H+ [periplasm] <-> Glycolate [cytosol] + H+ [cytosol]. Glycolate transport via proton symport, reversible (periplasm), encoded by WP_006896222.1.
- Glycerol [cytosol] <-> Glycerol [periplasm]. Glycerol transport via channel (periplasm), spontaneous (no gene).
- H2O [periplasm] <-> H2O [cytosol]. H2O transport via diffusion (periplasm), encoded by WP_006897555.1 (can also be spontaneous).
- H2 [periplasm] <-> H2 [cytosol]. Hydrogen transport diffusion (periplasm), spontaneous (no gene).
- 3-hydroxycinnamic acid [periplasm] + H+ [periplasm] <-> 3-hydroxycinnamic acid [cytosol] + H+ [cytosol]. 3-hydroxycinnamic acid transport via proton symport, reversible (periplasm), encoded by WP_006897971.1.
- H+ [periplasm] + Hexanoate (n-C6:0) [periplasm] <-> H+ [cytosol] + Hexanoate (n-C6:0) [cytosol]. Hexanoate transport via proton symport, reversible (periplasm), no gene assigned.
- 3-(3-hydroxy-phenyl)propionate [periplasm] + H+ [periplasm] <-> 3-(3-hydroxy-phenyl)propionate [cytosol] + H+ [cytosol]. 3-(3-hydroxyphenyl)propionate transport via proton symport, reversible (periplasm), encoded by WP_006897971.1.
- H+ [periplasm] + Isocitrate [periplasm] <-> H+ [cytosol] + Isocitrate [cytosol]. ICITt kt, encoded by WP_006894390.1.
- H+ [periplasm] + Mn2+ [periplasm] -> H+ [cytosol] + Mn2+ [cytosol]. Manganese (Mn+2) transport in via proton symport (periplasm), encoded by WP_006897252.1.
- Potassium [cytosol] + Ammonium [periplasm] -> Ammonium [cytosol] + Potassium [periplasm]. Ammonium transport out via K+ antiport (periplasm), encoded by WP_006894751.1.
- ATP [cytosol] + H2O [cytosol] + 1,2-didodecanoyl-sn-glycerol 3-phosphate [cytosol] -> ADP [cytosol] + H+ [cytosol] + Phosphate [cytosol] + 1,2-didodecanoyl-sn-glycerol 3-phosphate [periplasm]. Phosphatidate transport via ABC system (n-C12:0, periplasm), encoded by WP_006896527.1 or WP_006896898.1.
- ATP [cytosol] + H2O [cytosol] + 1,2-ditetradecanoyl-sn-glycerol 3-phosphate [cytosol] -> ADP [cytosol] + H+ [cytosol] + Phosphate [cytosol] + 1,2-ditetradecanoyl-sn-glycerol 3-phosphate [periplasm]. Phosphatidate transport via ABC system (n-C14:0, periplasm), encoded by WP_006896527.1 or WP_006896898.1.
- ATP [cytosol] + H2O [cytosol] + 1,2-dihexadec-9-enoyl-sn-glycerol 3-phosphate [cytosol] -> ADP [cytosol] + H+ [cytosol] + Phosphate [cytosol] + 1,2-dihexadec-9-enoyl-sn-glycerol 3-phosphate [periplasm]. Phosphatidate transport via ABC system (n-C16:1, periplasm), encoded by WP_006896527.1 or WP_006896898.1.
- ATP [cytosol] + H2O [cytosol] + Phosphatidylethanolamine (didodecanoyl, n-C12:0) [cytosol] -> ADP [cytosol] + H+ [cytosol] + Phosphate [cytosol] + Phosphatidylethanolamine (didodecanoyl, n-C12:0) [periplasm]. Phosphatidylethanolamine transport via ABC system (n-C12:0, periplasm), encoded by WP_006896527.1 or WP_006896897.1 or WP_006896898.1.
- ATP [cytosol] + H2O [cytosol] + Phosphatidylethanolamine (ditetradecanoyl, n-C14:0) [cytosol] -> ADP [cytosol] + H+ [cytosol] + Phosphate [cytosol] + Phosphatidylethanolamine (ditetradecanoyl, n-C14:0) [periplasm]. Phosphatidylethanolamine transport via ABC system (n-C14:0, periplasm), encoded by WP_006896527.1 or WP_006896898.1.
- ATP [cytosol] + H2O [cytosol] + Phosphatidylethanolamine (ditetradec-7-enoyl, n-C14:1) [cytosol] -> ADP [cytosol] + H+ [cytosol] + Phosphate [cytosol] + Phosphatidylethanolamine (ditetradec-7-enoyl, n-C14:1) [periplasm]. Phosphatidylethanolamine transport via ABC system (n-C14:1, periplasm), encoded by WP_006896527.1 or WP_006896898.1.
- ATP [cytosol] + H2O [cytosol] + Phosphatidylethanolamine (dihexadecanoyl, n-C16:0) [cytosol] -> ADP [cytosol] + H+ [cytosol] + Phosphate [cytosol] + Phosphatidylethanolamine (dihexadecanoyl, n-C16:0) [periplasm]. Phosphatidylethanolamine transport via ABC system (n-C16:0, periplasm), encoded by WP_006896527.1 or WP_006896897.1 or WP_006896898.1.
- ATP [cytosol] + H2O [cytosol] + Phosphatidylethanolamine (dihexadec-9enoyl, n-C16:1) [cytosol] -> ADP [cytosol] + H+ [cytosol] + Phosphate [cytosol] + Phosphatidylethanolamine (dihexadec-9enoyl, n-C16:1) [periplasm]. Phosphatidylethanolamine transport via ABC system (n-C16:1, periplasm), encoded by WP_006896527.1 or WP_006896897.1 or WP_006896898.1.
- ATP [cytosol] + H2O [cytosol] + Phosphatidylethanolamine (dioctadecanoyl, n-C18:0) [cytosol] -> ADP [cytosol] + H+ [cytosol] + Phosphate [cytosol] + Phosphatidylethanolamine (dioctadecanoyl, n-C18:0) [periplasm]. Phosphatidylethanolamine transport via ABC system (n-C18:0, periplasm), encoded by WP_006896527.1 or WP_006896897.1 or WP_006896898.1.
- ATP [cytosol] + H2O [cytosol] + Phosphatidylethanolamine (dioctadec-11-enoyl, n-C18:1) [cytosol] -> ADP [cytosol] + H+ [cytosol] + Phosphate [cytosol] + Phosphatidylethanolamine (dioctadec-11-enoyl, n-C18:1) [periplasm]. Phosphatidylethanolamine transport via ABC system (n-C18:1, periplasm), encoded by WP_006896527.1 or WP_006896897.1 or WP_006896898.1.
- ATP [cytosol] + H2O [cytosol] + Phosphatidylglycerol (didodecanoyl, n-C12:0) [cytosol] -> ADP [cytosol] + H+ [cytosol] + Phosphate [cytosol] + Phosphatidylglycerol (didodecanoyl, n-C12:0) [periplasm]. Phosphatidylglycerol transport via ABC system (n-C12:0, periplasm), encoded by WP_006896527.1 or WP_006896898.1.
- ATP [cytosol] + H2O [cytosol] + Phosphatidylglycerol (ditetradecanoyl, n-C14:0) [cytosol] -> ADP [cytosol] + H+ [cytosol] + Phosphate [cytosol] + Phosphatidylglycerol (ditetradecanoyl, n-C14:0) [periplasm]. Phosphatidylglycerol transport via ABC system (n-C14:0, periplasm), encoded by WP_006896527.1 or WP_006896898.1.
- ATP [cytosol] + H2O [cytosol] + Phosphatidylglycerol (ditetradec-7-enoyl, n-C14:1) [cytosol] -> ADP [cytosol] + H+ [cytosol] + Phosphate [cytosol] + Phosphatidylglycerol (ditetradec-7-enoyl, n-C14:1) [periplasm]. Phosphatidylglycerol transport via ABC system (n-C14:1, periplasm), encoded by WP_006896527.1 or WP_006896898.1.
- ATP [cytosol] + H2O [cytosol] + Phosphatidylglycerol (dihexadecanoyl, n-C16:0) [cytosol] -> ADP [cytosol] + H+ [cytosol] + Phosphate [cytosol] + Phosphatidylglycerol (dihexadecanoyl, n-C16:0) [periplasm]. Phosphatidylglycerol transport via ABC system (n-C16:0, periplasm), encoded by WP_006896527.1 or WP_006896898.1.
- ATP [cytosol] + H2O [cytosol] + Phosphatidylglycerol (dihexadec-9-enoyl, n-C16:1) [cytosol] -> ADP [cytosol] + H+ [cytosol] + Phosphate [cytosol] + Phosphatidylglycerol (dihexadec-9-enoyl, n-C16:1) [periplasm]. Phosphatidylglycerol transport via ABC system (n-C16:1, periplasm), encoded by WP_006896527.1 or WP_006896898.1.
- ATP [cytosol] + H2O [cytosol] + Phosphatidylglycerol (dioctadecanoyl, n-C18:0) [cytosol] -> ADP [cytosol] + H+ [cytosol] + Phosphate [cytosol] + Phosphatidylglycerol (dioctadecanoyl, n-C18:0) [periplasm]. Phosphatidylglycerol transport via ABC system (n-C18:0, periplasm), encoded by WP_006896527.1 or WP_006896898.1.
- ATP [cytosol] + H2O [cytosol] + Phosphatidylglycerol (dioctadec-11-enoyl, n-C18:1) [cytosol] -> ADP [cytosol] + H+ [cytosol] + Phosphate [cytosol] + Phosphatidylglycerol (dioctadec-11-enoyl, n-C18:1) [periplasm]. Phosphatidylglycerol transport via ABC system (n-C18:1, periplasm), encoded by WP_006896527.1 or WP_006896898.1.
- ATP [cytosol] + H2O [cytosol] + Phosphatidylglycerophosphate (dihexadecanoyl, n-C16:0) [cytosol] -> ADP [cytosol] + H+ [cytosol] + Phosphate [cytosol] + Phosphatidylglycerophosphate (dihexadecanoyl, n-C16:0) [periplasm]. Phosphatidylglycerophosphate transport via ABC system (n-C16:0, periplasm), encoded by WP_006896527.1 or WP_006896897.1 or WP_006896898.1.
- ATP [cytosol] + H2O [cytosol] + Protoheme [cytosol] -> ADP [cytosol] + H+ [cytosol] + Phosphate [cytosol] + Protoheme [periplasm]. Protoheme transport via ABC system (periplasm) (EC 3.6.3.41), no gene assigned.
- H+ [periplasm] + Propionate (n-C3:0) [periplasm] -> H+ [cytosol] + Propionate (n-C3:0) [cytosol]. H+/Propionate symporter (periplasm), encoded by WP_006896954.1.
- Sodium [periplasm] + Propionate (n-C3:0) [periplasm] -> Sodium [cytosol] + Propionate (n-C3:0) [cytosol]. Na+/Propionate symporter (periplasm), encoded by WP_006896954.1.
- ATP [cytosol] + H2O [cytosol] + L-Proline [periplasm] -> ADP [cytosol] + H+ [cytosol] + Phosphate [cytosol] + L-Proline [cytosol]. L-proline transport via ABC system (periplasm), encoded by WP_006895036.1 and WP_006895038.1 and WP_039866879.1.
- H+ [periplasm] + L-Proline [periplasm] <-> H+ [cytosol] + L-Proline [cytosol]. L-proline reversible transport via proton symport (periplasm), encoded by WP_006894178.1.
- Sodium [periplasm] + Pyruvate [periplasm] -> Sodium [cytosol] + Pyruvate [cytosol]. Pyruvate transport via sodium symport, encoded by WP_006896954.1.
- ATP [cytosol] + H2O [cytosol] + Salmochelin-S4 [cytosol] -> ADP [cytosol] + H+ [cytosol] + Phosphate [cytosol] + Salmochelin-S4 [periplasm]. Salmochelin S4 transport via ABC system periplasm, encoded by WP_006896432.1.
- H+ [periplasm] + Shikimate [periplasm] -> H+ [cytosol] + Shikimate [cytosol]. Shikimate transport in via proton symport (periplasm), encoded by WP_006895429.1.
- D-tartrate [periplasm] <-> D-tartrate [cytosol]. D Tartrate facilitated transport periplasm, no gene assigned.
- L-Threonine [cytosol] + H+ [periplasm] -> H+ [cytosol] + L-Threonine [periplasm]. L-threonine efflux transport via proton antiport (periplasm), encoded by WP_006895115.1.
- Toluene [periplasm] <-> Toluene [cytosol]. Toluene transport via diffusion, no gene assigned.
- Urea [periplasm] <-> Urea [cytosol]. Urea transport via facilitate diffusion (periplasm), encoded by WP_006896941.1.
- L-Arabinose [periplasm] + H+ [periplasm] <-> L-Arabinose [cytosol] + H+ [cytosol]. L-arabinose transport via proton symport (periplasm), no gene assigned.
- L-Arabinose [cytosol] + H+ [periplasm] -> H+ [cytosol] + L-Arabinose [periplasm]. L-arabinose transport via proton antiport (periplasm), encoded by WP_006897233.1.
- ATP [cytosol] + H2O [cytosol] + L-Arginine [periplasm] -> ADP [cytosol] + L-Arginine [cytosol] + H+ [cytosol] + Phosphate [cytosol]. L-arginine transport via ABC system (periplasm) (EC 3.6.3.21), encoded by WP_006895409.1 and WP_081598065.1.
- L-Arginine [cytosol] + H+ [periplasm] -> H+ [cytosol] + L-Arginine [periplasm]. L-arginine transport out via proton antiport (cytoplasm to periplasm), encoded by WP_039867690.1.
- H+ [periplasm] + Arsenate [periplasm] <-> Arsenate [cytosol] + H+ [cytosol]. Arsenate reversible transport via symport (periplasm), no gene assigned.
- Arsenate [cytosol] + Sodium [periplasm] -> Sodium [cytosol] + Arsenate [periplasm]. Arsenate transporter via sodium antiport (periplasm), encoded by WP_039866870.1.
- H+ [periplasm] + D Arabinose [periplasm] -> H+ [cytosol] + D Arabinose [cytosol]. D-arabinose transport via proton symport (periplasm), no gene assigned.
- H+ [periplasm] + D Arabinose [cytosol] -> H+ [cytosol] + D Arabinose [periplasm]. D-arabinose transport via proton antiport (periplasm), encoded by WP_006897233.1 or WP_006897491.1.
- ATP [cytosol] + Reduced glutathione [cytosol] + H2O [cytosol] -> ADP [cytosol] + H+ [cytosol] + Phosphate [cytosol] + Reduced glutathione [periplasm]. Glutathione export via ABC system (cytoplasm to periplasm), encoded by WP_006896375.1.
- ATP [cytosol] + H2O [cytosol] + Reduced glutathione [periplasm] -> ADP [cytosol] + Reduced glutathione [cytosol] + H+ [cytosol] + Phosphate [cytosol]. Reduced glutathione via ABC system (periplasm), encoded by (WP_006894752.1 and WP_006898114.1 and WP_006898115.1 and WP_006898116.1) or (WP_006898114.1 and WP_006898115.1 and WP_006898116.1 and WP_006898117.1).
- Lactose [cytosol] + H+ [periplasm] -> H+ [cytosol] + Lactose [periplasm]. Lactose transport via proton aniport (periplasm), encoded by WP_006897233.1.
- H+ [periplasm] + Lactose [periplasm] <-> H+ [cytosol] + Lactose [cytosol]. Lactose transport via proton symport (periplasm), no gene assigned.
- ATP [cytosol] + H2O [cytosol] + L-Lysine [periplasm] -> ADP [cytosol] + H+ [cytosol] + L-Lysine [cytosol] + Phosphate [cytosol]. L-lysine transport via ABC system (periplasm) (EC 3.6.3.21), encoded by WP_006895409.1 and WP_081598065.1.
- L-Lysine [cytosol] + H+ [periplasm] -> H+ [cytosol] + L-Lysine [periplasm]. L-lysine transport out via proton antiport (cytoplasm to periplasm), encoded by WP_006898239.1 or WP_039867690.1.
- H+ [periplasm] + Melibiose [periplasm] -> H+ [cytosol] + Melibiose [cytosol]. Melibiose transport in via symport (periplasm), encoded by WP_006896548.1.
- Melibiose [cytosol] + H+ [periplasm] -> H+ [cytosol] + Melibiose [periplasm]. Melibiose transport in via antiport (periplasm), encoded by WP_006897233.1.